Organism: Helicobacter heilmannii. Proteins placed by automatic annotation (unreviewed entries).

Sub-pathway: CO(2) and NH(3) from urea (urease route)
Step 1 of 1: urease (EC 3.5.1.5). Genes: ureA (C0STH1), ureA (HHE01_02640, A0A0K2Y7X3), ureB (HHE01_02650, A0A0K2YAN9)
  urea + 2 H2O + H(+) = hydrogencarbonate + 2 NH4(+) [RHEA:20557]

Not placed at a step:
Other members. Genes: ureB (C0STH2), UreB (Q0KKA3), Q8GLB2, Q8GLB3, Q8GLB4, Q8GLB5, Q8GLB6

Pathway: urea degradation (nitrogen metabolism) in Helicobacter heilmannii.
